XMP biosynthesis via de novo pathway in Aureitalea marina

Class: Purine metabolism. Proteins placed by automatic annotation (unreviewed entries).

Sub-pathway: XMP from IMP
Step 1 of 1: IMP dehydrogenase (EC 1.1.1.205). Genes: guaB (BST85_02740, A0A2S7KN06)
  IMP + NAD(+) + H2O = XMP + NADH + H(+) [RHEA:11708]
